One subsystem of Lelliottia_amnigena_S4_bc4_testmultiplegenomes (TheMEMOLab/SalmonMicrobialGenomeAtlas_SMGA), a genome-scale metabolic model of Lelliottia amnigena: 19 reactions and 23 genes.

1. (R)-2,3-Dihydroxy-3-methylpentanoate:NADP+ oxidoreductase
   (R)-2,3-Dihydroxy-3-methylpentanoate + Nicotinamide adenine dinucleotide phosphate <-> (R)-3-Hydroxy-3-methyl-2-oxopentanoate + proton + Nicotinamide adenine dinucleotide phosphate - reduced  (cytosol)
   Genes: Lelliottia_amnigena_S4_bc4__testmultiplegenomes.RAST.CDS.2224

2. dihydroxy-acid dehydratase (2,3-dihydroxy-3-methylbutanoate), EC 4.2.1.9
   (R)-2,3-Dihydroxy-3-methylbutanoate -> 3-methyl-2-oxobutanoate + Water  (cytosol)
   Genes: Lelliottia_amnigena_S4_bc4__testmultiplegenomes.RAST.CDS.2228

3. 3-methyl-2-oxobutanoate synthase
   3-Carboxy-3-hydroxy-4-methylpentanoate + Coenzyme A + proton <-> 3-methyl-2-oxobutanoate + Acetyl-CoA + Water  (cytosol)
   Genes: Lelliottia_amnigena_S4_bc4__testmultiplegenomes.RAST.CDS.1314 or Lelliottia_amnigena_S4_bc4__testmultiplegenomes.RAST.CDS.3082

4. Valine Transaminase, EC 2.6.1.42, 2.6.1.6
   2-Oxoglutarate + L-valine <-> 3-methyl-2-oxobutanoate + L-glutamate  (cytosol)
   Genes: Lelliottia_amnigena_S4_bc4__testmultiplegenomes.RAST.CDS.2229

5. Valine-pyruvate aminotransferase, reversible, EC 2.6.1.66
   Pyruvate + L-valine <-> 3-methyl-2-oxobutanoate + L-alanine  (cytosol)
   Genes: Lelliottia_amnigena_S4_bc4__testmultiplegenomes.RAST.CDS.2558

6. Isoleucine Transaminase, EC 2.6.1.42
   2-Oxoglutarate + L-isoleucine <-> 3-methyl-2-oxopentanoate + L-glutamate  (cytosol)
   Genes: Lelliottia_amnigena_S4_bc4__testmultiplegenomes.RAST.CDS.2229

7. Leucine Transaminase, EC 2.6.1.42, 2.6.1.6, 2.6.1.67
   2-Oxoglutarate + L-leucine <-> 4-methyl-2-oxopentanoate + L-glutamate  (cytosol)
   Genes: Lelliottia_amnigena_S4_bc4__testmultiplegenomes.RAST.CDS.2229

8. Dihydroxy-acid dehydratase (2,3-dihydroxy-3-methylpentanoate), EC 4.2.1.9
   (R)-2,3-Dihydroxy-3-methylpentanoate -> 3-methyl-2-oxopentanoate + Water  (cytosol)
   Genes: Lelliottia_amnigena_S4_bc4__testmultiplegenomes.RAST.CDS.2228

9. 3 hydroxyisobutyrate dehydrogenase
   3-hydroxy-2-methylpropanoate + Nicotinamide adenine dinucleotide -> 2-methyl-3-oxopropanoate + proton + Nicotinamide adenine dinucleotide - reduced  (cytosol)
   Genes: Lelliottia_amnigena_S4_bc4__testmultiplegenomes.RAST.CDS.2160 or Lelliottia_amnigena_S4_bc4__testmultiplegenomes.RAST.CDS.996

10. (2R,3S)-3-methylmalate:NAD+ oxidoreductase
   D-erythro-3-Methylmalate + Nicotinamide adenine dinucleotide -> 2-Oxobutanoate + Carbon dioxide + Nicotinamide adenine dinucleotide - reduced  (cytosol)
   Genes: Lelliottia_amnigena_S4_bc4__testmultiplegenomes.RAST.CDS.3081

11. (S)-2-Aceto-2-hydroxybutanoate pyruvate-lyase (carboxylating)
   2-Oxobutanoate + Hydroxy ethyl Thiamin diphosphate <-> (S)-2-Aceto-2-hydroxybutanoate + Thiamine diphosphate  (cytosol)
   Genes: (Lelliottia_amnigena_S4_bc4__testmultiplegenomes.RAST.CDS.2420 or Lelliottia_amnigena_S4_bc4__testmultiplegenomes.RAST.CDS.2230 or Lelliottia_amnigena_S4_bc4__testmultiplegenomes.RAST.CDS.3086) and (Lelliottia_amnigena_S4_bc4__testmultiplegenomes.RAST.CDS.2231 or Lelliottia_amnigena_S4_bc4__testmultiplegenomes.RAST.CDS.2419 or Lelliottia_amnigena_S4_bc4__testmultiplegenomes.RAST.CDS.3085)

12. pyruvatethiamin diphosphate acetaldehydetransferase
   proton + Pyruvate + Thiamine diphosphate -> Carbon dioxide + Hydroxy ethyl Thiamin diphosphate  (cytosol)
   Genes: Lelliottia_amnigena_S4_bc4__testmultiplegenomes.RAST.CDS.7 or ((Lelliottia_amnigena_S4_bc4__testmultiplegenomes.RAST.CDS.2230 or Lelliottia_amnigena_S4_bc4__testmultiplegenomes.RAST.CDS.3086 or Lelliottia_amnigena_S4_bc4__testmultiplegenomes.RAST.CDS.2420) and (Lelliottia_amnigena_S4_bc4__testmultiplegenomes.RAST.CDS.3085 or Lelliottia_amnigena_S4_bc4__testmultiplegenomes.RAST.CDS.2231 or Lelliottia_amnigena_S4_bc4__testmultiplegenomes.RAST.CDS.2419)) or Lelliottia_amnigena_S4_bc4__testmultiplegenomes.RAST.CDS.1012 or Lelliottia_amnigena_S4_bc4__testmultiplegenomes.RAST.CDS.3127

13. Lipoamide synthase
   S-Acetyldihydrolipoamide + Thiamine diphosphate -> Hydroxy ethyl Thiamin diphosphate + lipoamide  (cytosol)
   Genes: Lelliottia_amnigena_S4_bc4__testmultiplegenomes.RAST.CDS.3127

14. 3-isopropylmalate dehydrogenase (EC 1.1.1.85)
   3-Carboxy-2-hydroxy-4-methylpentanoate + Nicotinamide adenine dinucleotide <-> 3-Carboxy-4-methyl-2-oxopentanoate + proton + Nicotinamide adenine dinucleotide - reduced  (cytosol)
   Genes: Lelliottia_amnigena_S4_bc4__testmultiplegenomes.RAST.CDS.3081

15. 3-isopropylmalate dehydratase, EC 4.2.1.33
   3-Carboxy-2-hydroxy-4-methylpentanoate <-> 2-Isopropylmaleate + Water  (cytosol)
   Genes: Lelliottia_amnigena_S4_bc4__testmultiplegenomes.RAST.CDS.3079 or (Lelliottia_amnigena_S4_bc4__testmultiplegenomes.RAST.CDS.3079 and Lelliottia_amnigena_S4_bc4__testmultiplegenomes.RAST.CDS.3080) or Lelliottia_amnigena_S4_bc4__testmultiplegenomes.RAST.CDS.3080

16. 2-isopropylmalate hydratase, EC 4.2.1.33
   2-Isopropylmaleate + Water <-> 3-Carboxy-3-hydroxy-4-methylpentanoate  (cytosol)
   Genes: Lelliottia_amnigena_S4_bc4__testmultiplegenomes.RAST.CDS.3079 or (Lelliottia_amnigena_S4_bc4__testmultiplegenomes.RAST.CDS.3079 and Lelliottia_amnigena_S4_bc4__testmultiplegenomes.RAST.CDS.3080) or Lelliottia_amnigena_S4_bc4__testmultiplegenomes.RAST.CDS.3080

17. ketol-acid reductoisomerase (2,3-dihydroxy-3-methylbutanoate), EC 1.1.1.383, 1.1.1.86
   (R)-2,3-Dihydroxy-3-methylbutanoate + Nicotinamide adenine dinucleotide phosphate <-> (S)-2-Acetolactate + proton + Nicotinamide adenine dinucleotide phosphate - reduced  (cytosol)
   Genes: Lelliottia_amnigena_S4_bc4__testmultiplegenomes.RAST.CDS.2224

18. ketol-acid reductoisomerase (2,3-dihydroxy-3-methylbutanoate)
   (R)-2,3-Dihydroxy-3-methylbutanoate + Nicotinamide adenine dinucleotide phosphate <-> 2-Oxo-3-hydroxyisovalerate + proton + Nicotinamide adenine dinucleotide phosphate - reduced  (cytosol)
   Genes: Lelliottia_amnigena_S4_bc4__testmultiplegenomes.RAST.CDS.2224

19. 2-Methylacetyl-CoA thiolase, EC 2.3.1.16, 2.3.1.9
   2-methylacetoacetyl-CoA(4-) + Coenzyme A -> Acetyl-CoA + Propanoyl-CoA  (cytosol)
   Genes: Lelliottia_amnigena_S4_bc4__testmultiplegenomes.RAST.CDS.997 or Lelliottia_amnigena_S4_bc4__testmultiplegenomes.RAST.CDS.2161 or Lelliottia_amnigena_S4_bc4__testmultiplegenomes.RAST.CDS.998

Subsystem: Valine, leucine, and isoleucine metabolism